Oxidative phosphorylation in Fundulus heteroclitus

Class: Energy metabolism. Proteins placed by automatic annotation (unreviewed entries).

Member: cytochrome-c oxidase (EC 7.1.1.9). Genes: ENSFHEG00000000017.1 (B7U7V5), Q5XVP2, COX1 (A0A0U3U4F2)
  4 Fe(II)-[cytochrome c] + O2 + 8 H(+)(in) = 4 Fe(III)-[cytochrome c] + 2 H2O + 4 H(+)(out) [RHEA:11436]
Other members. Genes: ENSFHEG00000003225.1 (A0A3Q2NTP3), ENSFHEG00000007348.1 (A0A3Q2P3M7), ENSFHEG00000009623.1 (A0A3Q2P963), ENSFHEG00000011837.1 (A0A3Q2PCS8), ENSFHEG00000021228.1 (A0A3Q2PZ67), ENSFHEG00000008652.1 (A0A3Q2QG02), ENSFHEG00000009413.1 (A0A3Q2QH32), ENSFHEG00000011162.1 (A0A3Q2QKI8), ENSFHEG00000000352.1 (A0A3Q2QQG1), ENSFHEG00000017328.1 (A0A3Q2QTZ8), ENSFHEG00000016069.1 (A0A3Q2QUB3), ENSFHEG00000020521.1 (A0A3Q2QYV2), ENSFHEG00000022617.1 (A0A3Q2R2B1), ENSFHEG00000011364.1 (A0A3Q2UBW0)
